Organism: Vigna radiata
Source: PlantRegMap
Method: promoter motif matches that lie in conserved elements or pass the FunTFBS conservation filter

Targets with a functional binding site (FunTFBS) (11):
Vradi10g08040, Vradi0553s00040, Vradi0264s00090, Vradi04g00800, Vradi0273s00170, Vradi0273s00240, Vradi11g09640, Vradi05g21060, Vradi06g05860, Vradi0133s00090, Vradi11g03870

Targets with a motif in a conserved element (64):
Vradi0007s01250, Vradi0007s02090, Vradi0048s00880, Vradi0086s00190, Vradi0111s00260, Vradi0147s00100, Vradi0171s00080, Vradi0183s00330, Vradi01g00040, Vradi01g01040, Vradi01g01050, Vradi01g02110, Vradi01g08150, Vradi01g09390, Vradi01g13130, Vradi01g14520, Vradi0246s00010, Vradi0246s00180, Vradi0246s00450, Vradi02g01130, Vradi02g01300, Vradi02g02060, Vradi02g03600, Vradi02g03610, Vradi02g13660,
Vradi02g13670, Vradi0315s00050, Vradi0337s00010, Vradi0376s00020, Vradi03g03510, Vradi03g03750, Vradi03g06590, Vradi03g10300, Vradi04g02210, Vradi04g02760, Vradi04g03920, Vradi04g07580, Vradi05g01790, Vradi05g08660, Vradi05g10820, Vradi05g11680, Vradi05g16590, Vradi05g16980, Vradi06g00070, Vradi06g03760, Vradi06g16740, Vradi07g09940, Vradi07g11100, Vradi07g14910, Vradi07g22030,
Vradi07g22950, Vradi07g27200, Vradi07g27220, Vradi08g02520, Vradi08g07040, Vradi08g17040, Vradi09g01620, Vradi10g05320, Vradi10g09090, Vradi11g02260, Vradi11g03480, Vradi11g04060, Vradi11g04580, Vradi11g10120

Regulon: Vradi06g16730 targets
